Alanine and Aspartate Metabolism in Mycobacterium aromaticivorans JS19b1 JCM 16368
Subsystem of EMBL GEMs Mycobacterium aromaticivorans JS19b1 JCM 16368, a genome-scale metabolic model of Mycobacterium aromaticivorans JS19b1 JCM 16368. It holds 6 reactions and 11 genes.
The model file names no subsystems; reactions are grouped by the subsystem or pathway that their identifiers have in BiGG, VMH, KEGG or MetaCyc, so a group may be only a fragment of its pathway.

reaction | equation | compartment | EC | gene rule | PMID
ALAR: Alanine racemase | L-Alanine <-> D-Alanine | cytosol | 5.1.1.1 | WP_081845019.1 | -
ALATA_L: L-alanine transaminase | 2-Oxoglutarate + L-Alanine <-> L-Glutamate + Pyruvate | cytosol | 2.6.1.2 | WP_036339988.1 or WP_051660148.1 | -
ASPTA: Aspartate transaminase | 2-Oxoglutarate + L-Aspartate <-> L-Glutamate + Oxaloacetate | cytosol | 2.6.1.1 | WP_036339336.1 or WP_036341753.1 or WP_036342920.1 or WP_051660148.1 | -
ASNN: L-asparaginase | L-Asparagine + H2O -> L-Aspartate + Ammonium | cytosol | 3.5.1.38 | WP_036337782.1 | -
ASNS1: Asparagine synthase (glutamine-hydrolysing) | L-Aspartate + ATP + L-Glutamine + H2O -> AMP + L-Asparagine + L-Glutamate + H+ + Diphosphate | cytosol | 6.3.5.4 | WP_036338917.1 or WP_036344648.1 or WP_051660403.1 | -
ASPO1: L-aspartate oxidase | L-Aspartate + H2O + O2 -> Hydrogen peroxide + Ammonium + Oxaloacetate | cytosol | 1.4.3.2 | WP_036337698.1 | -